L-leucine biosynthesis in Flaviaesturariibacter aridisoli

Class: Amino-acid biosynthesis. Proteins placed by automatic annotation (unreviewed entries).

Sub-pathway: L-leucine from 3-methyl-2-oxobutanoate
Step 4 of 4: branched-chain-amino-acid transaminase (EC 2.6.1.42). Genes: E0486_02510 (A0A4R4E653)
  L-leucine + 2-oxoglutarate = 4-methyl-2-oxopentanoate + L-glutamate [RHEA:18321]
  L-valine + 2-oxoglutarate = 3-methyl-2-oxobutanoate + L-glutamate [RHEA:24813]
  L-isoleucine + 2-oxoglutarate = (S)-3-methyl-2-oxopentanoate + L-glutamate [RHEA:24801]
Step 4 of 4: branched-chain-amino-acid transaminase (EC 2.6.1.42). Genes: E0486_10645 (A0A4R4E033)
  L-isoleucine + 2-oxoglutarate = (S)-3-methyl-2-oxopentanoate + L-glutamate [RHEA:24801]
  L-leucine + 2-oxoglutarate = 4-methyl-2-oxopentanoate + L-glutamate [RHEA:18321]
  L-valine + 2-oxoglutarate = 3-methyl-2-oxobutanoate + L-glutamate [RHEA:24813]
